Glutathione biosynthesis in Talaromyces amestolkiae

Class: Sulfur metabolism. Proteins placed by automatic annotation (unreviewed entries).

Sub-pathway: glutathione from L-cysteine and L-glutamate
Step 1 of 2: glutamate--cysteine ligase (EC 6.3.2.2). Genes: BHQ10_000930 (A0A364KMY1)
  L-cysteine + L-glutamate + ATP = gamma-L-glutamyl-L-cysteine + ADP + phosphate + H(+) [RHEA:13285]
Step 2 of 2: glutathione synthase (EC 6.3.2.3). Genes: BHQ10_008007 (A0A364L855), BHQ10_009679 (A0A364LCZ9)
  gamma-L-glutamyl-L-cysteine + glycine + ATP = glutathione + ADP + phosphate + H(+) [RHEA:13557]

Not placed at a step:
Other members. Genes: BHQ10_000645 (A0A364KM71)
